# DNA damage response > nucleotide excision repair (NER) > global genome nucleotide excision repair (GG-NER) > DNA repair protein (XPC)

Organism: Gossypium hirsutum
Source: MapMan bin assignment (PLAZA 5.0)

Genes assigned to this bin (2):
- Gohir.A07G078100
- Gohir.D07G082900

Identifier: 14.6.1.2
Parent bin: DNA damage response > nucleotide excision repair (NER) > global genome nucleotide excision repair (GG-NER)
